Pyridoxine 5'-phosphate biosynthesis in Glaucidium brasilianum

Class: Cofactor biosynthesis. Proteins placed by automatic annotation (unreviewed entries).

Sub-pathway: pyridoxine 5'-phosphate from D-erythrose 4-phosphate
Step 3 of 5: phosphoserine transaminase (EC 2.6.1.52). Genes: Psat1 (GLABRA_R07292, A0A7L0S422)
  O-phospho-L-serine + 2-oxoglutarate = 3-phosphooxypyruvate + L-glutamate [RHEA:14329]
